Organism: Spirodela polyrhiza
Source: MapMan bin assignment (PLAZA 5.0)

Genes assigned to this bin (1):
- Spipo3G0076500

MapMan bin: RNA processing > organelle machinery > RNA modification > C-to-U RNA editing > PPR-type RNA editing factor activities > RNA editing factor (PGN)
Identifier: 16.11.3.3.4.64
Parent bin: RNA processing > organelle machinery > RNA modification > C-to-U RNA editing > PPR-type RNA editing factor activities
